Organism: Mycolicibacterium neworleansense. Proteins placed by automatic annotation (unreviewed entries).

Other members. Genes: lspA (BN2156_00220, A0A0H5RHD0), lspA (BN2156_01387, A0A0H5RM28)

Pathway: lipoprotein biosynthesis (signal peptide cleavage) (protein modification) in Mycolicibacterium neworleansense.
